One subsystem of 1858794.9 (emmamglass/ProbioticsAndWomensHealth), a genome-scale metabolic model of Mycobacterium talmoniae: 7 reactions and 21 genes.
The model file names no subsystems; reactions are grouped by the subsystem or pathway that their identifiers have in BiGG, VMH, KEGG or MetaCyc, so a group may be only a fragment of its pathway.
Identifiers like mvq:MYVA_1407 are KEGG genes, often of other species, which seem to stand in for this genome's matching genes.

reaction | equation | compartment | EC | gene rule | PMID
D-Glucuronolactone:NAD+ oxidoreductase | Glucurone + 2 H2O + NAD <-> D-Glucarate + NADH + 3 H+ | cytosol | 1.2.1.3 | mvq:MYVA_1407 or mmc:Mmcs_2008 or mpa:MAP_0602 or mjd:JDM601_3478 or mfj:MFLOJ_55470 or mjd:JDM601_1113 or mjd:JDM601_0095 or mmal:CKJ54_07260 or mxe:MYXE_46410 or mhad:B586_17705 or bxe:Bxe_A0172 or rhod:AOT96_30700 or mit:OCO_33880 or mjd:JDM601_3365 | -
L-Gulono-1,4-lactone lactonohydrolase | L-Gulonolactone + H2O <-> Gulonate + H+ | cytosol | 3.1.1.17, 3.1.1.25 | mass:CR152_09365 or azl:AZL_a09340 | -
L-Galactose:Nad+ 1-Oxidoreductase | L-Galactose + NAD <-> L-Galactono-1,4-lactone + NADH + H+ | cytosol | 1.1.1.122, 1.1.1.316 | hadh:FRZ61_39140 | -
L-Gulono-1,4-Lactone:Oxygen 2-Oxidoreductase | O2 + L-Gulonolactone -> L-xylo-Hexulonolactone + H2O2 | cytosol | 1.1.3.8 | riv:Riv7116_6302 | -
rxn00449 | L-Ascorbate + H+ <-> L-xylo-Hexulonolactone | cytosol | 1.1.3.8 | riv:Riv7116_6302 | -
L-ascorbate 6-phosphate lactonase | L-Ascorbate 6-phosphate + H2O <-> 3-keto-L-gulonate-6-phosphate | cytosol | 3.1.1.- | chit:FW415_18370 or saci:Sinac_5692 | -
D-galactarate hydro-lyase | D-Mucic acid -> 5-Dehydro-4-deoxy-D-glucarate + H2O | cytosol | 4.2.1.42 | sen:SACE_4598 | -

Subsystem: Ascorbate and aldarate metabolism